# ENSA
Organism: Homo sapiens
Evidence: text mining, prediction, high-throughput screens or automatic expansion of pathway diagrams; not curated as such by hand
Identifier: O43768
Protein name: Alpha-endosulfine

Text-mined or predicted regulation:
ARPP19 (cAMP-regulated phosphoprotein 19) acts on ENSA [REACH; PMID 32085646]
FOS (Protein c-Fos) regulates transcription of ENSA [ENCODE-proximal, PAZAR, DoRothEA confidence D; PMID 20139302]
Transcription factors without a cited paper, each regulates transcription of ENSA: ATF1, CEBPZ, DEAF1, RFX5 [ReMap, DoRothEA confidence D]; CEBPA, CTCF, ETS1, FOXA1, GATA2, GATA3, HNF4A, SPI1, STAT1, TAL1, TFAP2C, VDR [PAZAR, DoRothEA confidence D]; IRF3, NFYA, SP2 [ENCODE-proximal, ReMap, DoRothEA confidence D]; JUN, JUND, NFYB, PAX5, PBX3, SP1 [ENCODE-proximal]
Phosphorylation at Ser67 by ARPP19 [REACH; PMID 32085646]
Phosphorylation at Ser109 by ENSA [REACH; PMID 32085646]; ARPP19 [REACH; PMID 32085646]